MapMan bin: Cell cycle organisation > cell cycle control > cyclin-dependent regulation > cyclin-dependent protein kinase complex > catalytic component CDKE
Species: Asparagus officinalis
Database: MapMan bin assignment (PLAZA 5.0)
Identifier: 13.1.1.2.5
Parent bin: Cell cycle organisation > cell cycle control > cyclin-dependent regulation > cyclin-dependent protein kinase complex

Genes assigned to this bin (1):
- evm.TU.AsparagusV1_04.931.V1.1
